Organism: Tetzosporium hominis. Proteins placed by automatic annotation (unreviewed entries).

Sub-pathway: (4-hydroxyphenyl)pyruvate from prephenate (NAD(+) route)
Step 1 of 1: prephenate dehydrogenase (EC 1.3.1.12). Genes: CF394_02930 (A0A264W723)
  prephenate + NAD(+) = 3-(4-hydroxyphenyl)pyruvate + CO2 + NADH [RHEA:13869]

Pathway: L-tyrosine biosynthesis (amino-acid biosynthesis) in Tetzosporium hominis.
